Cysteine Metabolism in Lysinibacillus sinduriensis BLB 1 JCM 15800
Subsystem of EMBL GEMs Lysinibacillus sinduriensis BLB 1 JCM 15800, a genome-scale metabolic model of Lysinibacillus sinduriensis BLB 1 JCM 15800. It holds 12 reactions and 16 genes.
The model file names no subsystems; reactions are grouped by the subsystem or pathway that their identifiers have in BiGG, VMH, KEGG or MetaCyc, so a group may be only a fragment of its pathway.

reaction | equation | compartment | EC | gene rule | PMID
Alanyl aminopeptidase (cys-gly) | Cys-Gly + H2O -> L-Cysteine + Glycine | cytosol | 3.4.13.18 | WP_036201035.1 or WP_036201753.1 or WP_036202142.1 | -
Cysteine synthase  Thiosulfate | O-Acetyl-L-serine + Reduced thioredoxin + Thiosulfate <-> Acetate + L-Cysteine + H+ + Sulfite + Oxidized thioredoxin | cytosol | 2.5.1.47, 2.5.1.49, 4.2.99.8 | WP_036197822.1 | -
Cysteine desulfurase | L-Cysteine -> L-Alanine + Sulfur | cytosol | - | WP_036201753.1 | -
Cysteine transaminase | 2-Oxoglutarate + L-Cysteine <-> L-Glutamate + Mercaptopyruvate | cytosol | 2.6.1.3 | WP_036198528.1 | -
Sulfate adenyltransferase | ATP + GTP + H2O + Sulfate -> Adenosine 5'-phosphosulfate + GDP + Phosphate + Diphosphate | cytosol | 2.7.7.4 | WP_036200762.1 | -
Adenylyl-sulfate kinase | Adenosine 5'-phosphosulfate + ATP -> ADP + H+ + 3'-Phosphoadenylyl sulfate | cytosol | 2.7.1.25 | WP_036201095.1 or WP_084591426.1 | -
Phosphoadenylyl-sulfate reductase (thioredoxin) | 3'-Phosphoadenylyl sulfate + Reduced thioredoxin -> 2 H+ + Adenosine 3',5'-bisphosphate + Sulfite + Oxidized thioredoxin | cytosol | 1.8.4.8 | WP_036198749.1 or WP_036201091.1 | -
3',5'-bisphosphate nucleotidase | H2O + Adenosine 3',5'-bisphosphate -> AMP + Phosphate | cytosol | 3.1.3.7 | - | -
Serine O-acetyltransferase | Acetyl-CoA + L-Serine <-> O-Acetyl-L-serine + CoA | cytosol | 2.3.1.30 | WP_036203205.1 or WP_036203921.1 | -
Cysteine synthase | O-Acetyl-L-serine + Hydrogen sulfide -> Acetate + L-Cysteine + H+ | cytosol | 2.5.1.65 | WP_036197703.1 or WP_036197822.1 or WP_036199640.1 | -
Cysteine synthase | O-Acetyl-L-serine + Hydrogen sulfide -> Acetate + L-Cysteine | cytosol | 2.5.1.47, 2.5.1.65 | WP_036197822.1 | -
O-acetyl-L-serine sulfhydrylase | O-Acetyl-L-serine + Thiosulfate -> Acetate + S-Sulfo-L-cysteine | cytosol | 2.5.1.47 | WP_036197822.1 or WP_036201422.1 or WP_036202980.1 | -